Terpenoid backbone biosynthesis in Staphylococcus roterodami
Subsystem of 2699836.3 (emmamglass/ProbioticsAndWomensHealth), a genome-scale metabolic model of Staphylococcus roterodami. It holds 12 reactions and 10 genes.
The model file names no subsystems; reactions are grouped by the subsystem or pathway that their identifiers have in BiGG, VMH, KEGG or MetaCyc, so a group may be only a fragment of its pathway.
Gene identifiers with a prefix, such as suh:SAMSHR1132_23650, appear to be sequence matches in KEGG and can belong to other species.

1. Hydroxymethylglutaryl-Coa Reductase, EC 1.1.1.88
   2 NAD + Mevalonic acid + CoA <-> 2 NADH + HMG-CoA + 2 H+  (cytosol)
   Genes: suh:SAMSHR1132_23650

2. (E)-4-hydroxy-3-methylbut-2-en-1-yl diphosphate reductase, EC 1.17.1.2
   1-Hydroxy-2-methyl-2-butenyl 4-diphosphate + NADH + H+ -> DMAPP + H2O + NAD  (cytosol)
   Genes: sth:STH1670

3. Isopentenylpyrophosphate Isomerase, EC 5.3.3.2
   Isopentenyldiphosphate <-> DMAPP  (cytosol)
   Genes: suh:SAMSHR1132_21700

4. (2E,6E)-farnesyl diphosphate synthetase, EC 2.5.1.1
   Isopentenyldiphosphate + DMAPP -> PPi + H+ + Geranyldiphosphate  (cytosol)
   Genes: suh:SAMSHR1132_13620

5. (2E,6E)-farnesyl diphosphate synthase, EC 2.5.1.10
   Geranyldiphosphate + Isopentenyldiphosphate -> Farnesyldiphosphate + PPi + H+  (cytosol)
   Genes: suh:SAMSHR1132_13620

6. Trans,Trans-Farnesyl-Diphosphate:Isopentenyl-Diphosphate Farnesyltranstransferase, EC 2.5.1.29
   Isopentenyldiphosphate + Farnesyldiphosphate -> PPi + H+ + Geranylgeranyl diphosphate  (cytosol)
   Genes: suh:SAMSHR1132_13620

7. Heppp Synthase, EC 2.5.1.30
   4 Isopentenyldiphosphate + Farnesyldiphosphate -> all-trans-Heptaprenyl diphosphate + 4 PPi + 4 H+  (cytosol)
   Genes: suh:SAMSHR1132_13090 or sje:AAV35_14170

8. (E)-4-hydroxy-3-methylbut-2-en-1-yl diphosphate reductase, EC 1.17.1.2
   NADPH + H+ + 1-Hydroxy-2-methyl-2-butenyl 4-diphosphate -> Isopentenyldiphosphate + H2O + NADP  (cytosol)
   Genes: sth:STH1670

9. Di-Trans,Poly-Cis-Decaprenyl-Diphosphate:Isopentenyl-Diphosphate, EC 2.5.1.31
   trans,trans,cis-Geranylgeranyl diphosphate + 7 Isopentenyldiphosphate -> Bactoprenyl diphosphate + 7 PPi + 7 H+  (cytosol)
   Genes: suh:SAMSHR1132_11030

10. Cdp-Me Kinase, EC 2.7.1.148
   4--cytidine5-diphospho-2-C-methyl-D-erythritol + ATP <-> 2-phospho-4--cytidine5-diphospho-2-C-methyl-D-erythritol + ADP + H+  (cytosol)
   Genes: suh:SAMSHR1132_04390

11. Atp:(R)-5-Phosphomevalonate Phosphotransferase, EC 2.7.4.2
   5-phosphomevalonate + ATP + H+ <-> ADP + 5-diphosphomevalonate  (cytosol)
   Genes: suh:SAMSHR1132_05360

12. Atp:(R)-5-Diphosphomevalonate Carboxy-Lyase (Adding Atp; Isopentenyl-Diphosphate-Forming), EC 4.1.1.33
   5-diphosphomevalonate + ATP -> Isopentenyldiphosphate + ADP + Phosphate + CO2  (cytosol)
   Genes: suj:SAA6159_00544

Genes: suh:SAMSHR1132_23650, sth:STH1670, suh:SAMSHR1132_21700, suh:SAMSHR1132_11030, suh:SAMSHR1132_04390, suh:SAMSHR1132_13620, suh:SAMSHR1132_13090, sje:AAV35_14170, suj:SAA6159_00544, suh:SAMSHR1132_05360